LPERR06G03910 targets
Leersia perrieri, PlantRegMap

Method: promoter motif matches that lie in conserved elements or pass the FunTFBS conservation filter

Targets with a functional binding site (FunTFBS) (9):
LPERR02G16780 LPERR03G03650 LPERR03G04940 LPERR03G12690 LPERR05G02200 LPERR05G16750 LPERR05G21800 LPERR11G14800 LPERR12G14500

Targets with a motif in a conserved element (91):
EPlLPEG00000001454, LPERR01G06210, LPERR01G08160, LPERR01G20830, LPERR01G22400, LPERR01G22720, LPERR01G23540, LPERR01G25630, LPERR01G29700, LPERR01G31090, LPERR01G33940, LPERR01G35850, LPERR01G37460, LPERR02G02330, LPERR02G02520, LPERR02G06220, LPERR02G08620, LPERR02G09690, LPERR02G11310, LPERR02G13110, LPERR02G15020, LPERR02G15860, LPERR02G15870, LPERR02G16120, LPERR02G16180,
LPERR02G16630, LPERR02G17500, LPERR02G19740, LPERR02G19770, LPERR02G26870, LPERR02G31140, LPERR03G01120, LPERR03G12670, LPERR03G14760, LPERR03G14820, LPERR03G22740, LPERR03G24070, LPERR03G24130, LPERR03G25710, LPERR03G26210, LPERR03G29210, LPERR03G32130, LPERR03G32730, LPERR03G34740, LPERR04G08270, LPERR04G09100, LPERR04G15980, LPERR04G18520, LPERR04G21130, LPERR04G23180,
LPERR04G23570, LPERR04G24230, LPERR05G03290, LPERR05G05220, LPERR05G11660, LPERR05G15590, LPERR05G18010, LPERR05G18020, LPERR05G18570, LPERR05G18930, LPERR05G23000, LPERR05G23180, LPERR05G23190, LPERR05G23210, LPERR06G01630, LPERR06G04640, LPERR06G08890, LPERR06G19650, LPERR06G20160, LPERR06G23110, LPERR07G03640, LPERR07G09510, LPERR07G13230, LPERR07G15060, LPERR07G17610,
LPERR07G19470, LPERR07G21810, LPERR07G23530, LPERR08G01810, LPERR08G13270, LPERR08G19850, LPERR08G20170, LPERR09G09460, LPERR09G13530, LPERR10G13350, LPERR10G14420, LPERR11G12920, LPERR12G05090, LPERR12G07070, LPERR12G11270, LPERR12G16300
